Organism: Anaeromicrobium sediminis. Proteins placed by automatic annotation (unreviewed entries).

Sub-pathway: 5-aminolevulinate from L-glutamyl-tRNA(Glu)
Step 1 of 2: glutamyl-tRNA reductase (EC 1.2.1.70). Genes: hemA (CCE28_04365, A0A267MMG4)
  (S)-4-amino-5-oxopentanoate + tRNA(Glu) + NADP(+) = L-glutamyl-tRNA(Glu) + NADPH + H(+) [RHEA:12344]
Step 2 of 2: glutamate-1-semialdehyde 2,1-aminomutase (EC 5.4.3.8). Genes: hemL (CCE28_04400, A0A267MPK7)
  (S)-4-amino-5-oxopentanoate = 5-aminolevulinate [RHEA:14265]

Sub-pathway: coproporphyrinogen-III from 5-aminolevulinate
Step 1 of 4: porphobilinogen synthase (EC 4.2.1.24). Genes: CCE28_04395 (A0A267MMF2)
  2 5-aminolevulinate = porphobilinogen + 2 H2O + H(+) [RHEA:24064]

Pathway: protoporphyrin-IX biosynthesis (porphyrin-containing compound metabolism) in Anaeromicrobium sediminis.
